Organism: Epilithonimonas bovis DSM 19482. Proteins placed by automatic annotation (unreviewed entries).

Other members. Genes: SAMN05660493_00703 (A0A1U7PW32)

Pathway: dimethylallyl diphosphate biosynthesis (isoprenoid biosynthesis) in Epilithonimonas bovis DSM 19482.
